Protein homeostasis > protein quality control > ribosome-associated chaperone activities > co-chaperone (Jjj1)
Triticum aestivum, MapMan bin assignment (PLAZA 5.0)

Identifier: 19.1.2.2
Parent bin: Protein homeostasis > protein quality control > ribosome-associated chaperone activities

Genes assigned to this bin (3):
- LOC123110984 (DNAJ protein JJJ1 homolog)
- LOC123102743 (DNAJ protein JJJ1 homolog)
- LOC123119910 (DNAJ protein JJJ1 homolog)
